Redox homeostasis > glutathione-based redox regulation > glutathione degradation > gamma-glutamyl cyclotransferase
Chenopodium quinoa, MapMan bin assignment (PLAZA 5.0)

Identifier: 10.3.2.1
Parent bin: Redox homeostasis > glutathione-based redox regulation > glutathione degradation

Genes assigned to this bin (4):
- AUR62030182
- LOC110710198 (gamma-glutamylcyclotransferase 2-1-like)
- LOC110696276 (gamma-glutamylcyclotransferase 2-1-like)
- AUR62002737
